A KEGG organism pathway
Organism: Streptomyces aquilus (Prokaryotes > Bacteria > Actinomycetota > Streptomyces)
Projected from a reference pathway through KEGG orthologs, so not all of it need apply to this organism.

Reactions
* L-Tyrosine <=> 3-(4-Hydroxyphenyl)pyruvate. L-Tyrosine + 2-Oxoglutarate <=> 3-(4-Hydroxyphenyl)pyruvate + L-Glutamate (R00734, EC 2.6.1.1, 2.6.1.9). Catalysed by aspartate aminotransferase: EJC51_28940; histidinol-phosphate aminotransferase: EJC51_12425, EJC51_13875, hisC (EJC51_24480).
* Prephenate => 3-(4-Hydroxyphenyl)pyruvate. Prephenate + NAD+ <=> 3-(4-Hydroxyphenyl)pyruvate + CO2 + NADH + H+ (R01728, EC 1.3.1.12). Catalysed by prephenate dehydrogenase: EJC51_11790.

Name of this pathway: Novobiocin biosynthesis - Streptomyces aquilus
KEGG pathway saqu00401
Class: Metabolism > Biosynthesis of other secondary metabolites
